Pathway: Virion - Flavivirus and Alphavirus - Bucephala clangula (common goldeneye)
KEGG pathway bcla03264
Organism: Bucephala clangula (common goldeneye) (Eukaryotes > Animals > Birds > Anseriformes)
Genes are placed on KEGG's reference pathway by orthology. The organism may not use every step.
Only part of this genome's gene assignments is listed here.
Class: Genetic Information Processing > Information processing in viruses

## Genes
  TYRO3 (308444629): TYRO3 protein tyrosine kinase 3 [K05116; EC 2.7.10.1]
  LOC308454824 (308454824): C-type lectin domain family 4 member L/M [K06563]
